Fatty acid beta-oxidation in Corallococcus exiguus

Class: Lipid metabolism. Proteins placed by automatic annotation (unreviewed entries).

Member: 3-hydroxyacyl-CoA dehydrogenase (EC 1.1.1.35). Genes: GTZ93_19110 (A0A7X4YC09), GTZ93_18075 (A0A7X5BTZ9), fadJ (GTZ93_18225, A0A7X5BU07)
  a (3S)-3-hydroxyacyl-CoA + NAD(+) = a 3-oxoacyl-CoA + NADH + H(+) [RHEA:22432]
Other members. Genes: GTZ93_31430 (A0A7X4YGL3)
